Pathway: tyrosinemia type I pathway
Species: Pan paniscus
Database: Rat Genome Database Pathway Ontology annotations
Description: Type I tyrosinemia results from defects in the fumarylacetoacetate hydrolase (FAH) enzyme that catalyzes the last step in the tyrosine degradation pathway.
Identifier: PW:0001608
Synonyms: hepatorenal tyrosinemia pathway; tyrosinemia type I disease pathway
Parent terms: is a tyrosinemia pathway
Evidence codes: ISO sequence orthology

Genes annotated directly: ISO from SMPDB (18):
ALDH3A1, MAOA, DBH, DCT, FAH, HAAO, TAT, TYR, GSTZ1, AOC1, MIF, COMT, LOC100971436, DDC, HPD, PNMT, HGD, GOT1
